293424.15 (emmamglass/bacterialvaginosis_interactions), a genome-scale metabolic model of uncultured Gardnerella sp.: subsystems with one or two reactions
The model file names no subsystems; reactions are grouped by the subsystem or pathway that their identifiers have in BiGG, VMH, KEGG or MetaCyc, so a group may be only a fragment of its pathway.
The model names genes by KEGG entries, such as wci:WS105_0555. These are probably homologs, not this organism's own genes.

Biotin metabolism
- BIOT + ATP → Biotinyl-5-AMP + PPi in the cytosol. Biotin:CoA ligase (AMP-forming) (EC 6.2.1.11, 6.3.4.10, 6.3.4.11), encoded by wci:WS105_0555 or gva:HMPREF0424_1201.
- Apo-[carboxylase] + Biotinyl-5-AMP ⇌ Holo-[carboxylase] + AMP + 2 H+ in the cytosol. Biotinyl-5'-AMP:apo-[carboxylase] ligase (AMP-forming) (EC 6.3.4.10, 6.3.4.11, 6.3.4.15), encoded by wci:WS105_0555 or gva:HMPREF0424_1201.

Cyanoamino acid metabolism
- H2O + (R)-Prunasin ⇌ Mandelonitrile + ALPHA-D-GLUCOSE in the cytosol. (R)-Prunasin beta-D-glucohydrolase (EC 3.2.1.118), encoded by now:GBF35_11770.
- (R)-Prunasin + ALPHA-D-GLUCOSE ⇌ (R)-Amygdalin + H2O in the cytosol. amygdalin beta-glucosidase (EC 3.2.1.117), encoded by now:GBF35_11770.

Phenylpropanoid biosynthesis
- beta-D-Glucosyl-2-coumarinate + H2O ⇌ beta-D-Glucose + 2-Coumarinate in the cytosol. Beta-D-Glucosyl-2-Coumarinate Glucohydrolase (EC 3.2.1.21), encoded by now:GBF35_11770.

Pyruvate metabolism
- (R)-S-Lactoylglutathione + H2O ⇌ GSH + D-Lactate + H+ in the cytosol. Glyoxalase Ii (EC 3.1.2.6), encoded by hde:HDEF_2129.
- CoA + Pyruvate ⇌ Acetyl-CoA + Formate in the cytosol. Pyruvate Formate Lyase (EC 2.3.1.54), encoded by gvg:HMPREF0421_20633.

Nitrogen metabolism
- Carbamate + ATP ⇌ ADP + Carbamoylphosphate in the cytosol. ATP:carbamate phosphotransferase (EC 2.7.2.2), encoded by gva:HMPREF0424_0918 or gva:HMPREF0424_0917.
- N2 + 8 Reducedferredoxin + 16 H2O + 16 ATP ⇌ 8 Oxidizedferredoxin + H2 + 16 ADP + 16 Phosphate + 2 NH3 + 6 H+ in the cytosol. reduced ferredoxin:dinitrogen oxidoreductase (ATP-hydrolysing) (EC 1.18.6.1), encoded by min:Minf_1876.

base-degraded thiamine salvage
- NH3 + Toxopyrimidine → (4-amino-2-methylpyrimidin-5-yl)methanaminium + H2O + H+ in the cytosol. 4-amino-5-aminomethyl-2-methylpyrimidine aminohydrolase (EC 3.5.99.2), encoded by gvh:HMPREF9231_0569.

D-Alanine metabolism
- L-Alanine ⇌ D-Alanine in the cytosol. ALAR (EC 5.1.1.1), encoded by coa:DR71_1499 or ain:Acin_1813 or rrs:RoseRS_2559.
- ATP + 2 D-Alanine → ADP + Phosphate + H+ + Ala-Ala in the cytosol. ALAALAr (EC 6.3.2.4), encoded by gvg:HMPREF0421_20313.

lactose degradation II
- 3-Ketolactose + H2O ⇌ 3-Keto-beta-D-galactose + beta-D-Glucose in the cytosol. 3-Ketolactose Hydrolase (EC 3.2.1.23), encoded by bbp:BBPR_0482.

Fructose and mannose metabolism
- D-Fructose + ATP ⇌ ADP + H+ + 6-O-phosphonato-beta-D-fructofuranose in the cytosol. ATP:D-fructose 6-phosphotransferase (EC 2.7.1.1, 2.7.1.4), encoded by gva:HMPREF0424_0462.
- D-fructose-1-phosphate ⇌ D-Glyceraldehyde + Glycerone-phosphate in the cytosol. D-Fructose 1-phosphate D-glyceraldehyde-3-phosphate-lyase (EC 4.1.2.13), encoded by gva:HMPREF0424_0114.

Limonene and pinene degradation
- (4S,7R)-4-Isopropenyl-7-methyl-2-oxo-oxepanone + H2O → (3S)-6-Hydroxy-3-isopropenyl-heptanoate + H+ in the cytosol. 4-isopropenyl-7-methyloxepan-2-one lactonohydrolase (EC 3.1.1.83), encoded by lmoi:VV02_08280.

Caprolactam degradation
- 2-Oxepanone + H2O → 6-Hydroxyhexanoate + H+ in the cytosol. epsilon-Caprolactone lactonohydrolase (EC 3.1.1.-, 3.1.1.17), encoded by lmoi:VV02_08280.

superpathway of seleno-compound metabolism
- O-Acetyl-L-serine + Selenide ⇌ Selenocysteine + Acetate in the cytosol. O3-Acetyl-L-serine acetate-lyase (adding hydrogen sulfide) (EC 2.5.1.47), encoded by gvg:HMPREF0421_21031 or pfla:Pflav_073950.

Tryptophan metabolism
- Serotonin + Acetyl-CoA → N-Acetylserotonin + CoA + H+ in the cytosol. Acetyl-CoA:aralkylamine N-acetyltransferase (EC 2.3.1.87), encoded by sff:FOB90_08355.
- Indole-3-acetamide + H2O → Indoleacetate + NH3 in the cytosol. Indole Acetamide Hydrolase (EC 3.5.1.4), encoded by lagg:B0E33_10030.

Aminoacyl-tRNA biosynthesis
- Glu-tRNA(Gln) + H2O + ATP + L-Glutamine ⇌ Gln-tRNA(Gln) + ADP + Phosphate + L-Glutamate + H+ in the cytosol. Glu-Trna(Gln):L-Glutamine Amido-Ligase(Adp-Forming) (EC 6.3.5.7), encoded by gvg:HMPREF0421_20065 or nac:AQV86_03005 or gvg:HMPREF0421_20063 or gva:HMPREF0424_0105.
- Asn-tRNA(Asn) + ADP + Phosphate + L-Glutamate + 2 H+ ⇌ Asp-tRNA(Asn) + H2O + ATP + L-Glutamine in the cytosol. Asp-tRNA(Asn):L-glutamine amido-ligase (ADP-forming) (EC 6.3.5.6), encoded by gvg:HMPREF0421_20065 or nac:AQV86_03005 or gvg:HMPREF0421_20063 or gva:HMPREF0424_0105.

molybdenum cofactor biosynthesis
- Molybdopterin + ATP ⇌ 5'-O-{[({[(5aR,8R,9aR)-2-amino-4-oxo-6-sulfanyl-7-sulfido-3,5,5a,8,9a,10-hexahydro-4H-pyrano[3,2-g]pteridin-8-yl]methoxy}phosphinato)oxy]phosphinato}adenosine + PPi in the cytosol. ATP:molybdopterin adenylyltransferase (EC 2.7.7.75), encoded by bbay:A4V04_07180.
- Molybdate + H+ + 5'-O-{[({[(5aR,8R,9aR)-2-amino-4-oxo-6-sulfanyl-7-sulfido-3,5,5a,8,9a,10-hexahydro-4H-pyrano[3,2-g]pteridin-8-yl]methoxy}phosphinato)oxy]phosphinato}adenosine ⇌ Mo-molybdopterin + H2O + AMP in the cytosol. Adenylyl-Molybdopterin:Molybdate Molybdate Transferase (Amp-Forming) (EC 2.10.1.1), encoded by lxl:KDY119_02433 or aai:AARI_04680 or iva:Isova_2221.

Carbon fixation in photosynthetic organisms
- Glycerone-phosphate + D-Erythrose4-phosphate ⇌ Sedoheptulose 1,7-bisphosphate in the cytosol. Sedoheptulose 1,7-Bisphosphate D-Glyceraldehyde-3-Phosphate-Lyase (EC 4.1.2.-, 4.1.2.13), encoded by gva:HMPREF0424_0114.

enterobacterial common antigen biosynthesis
- UDP-N-acetylglucosamine + Undecaprenylphosphate ⇌ Undecaprenyl diphospho N-acetyl-glucosamine + UMP in the cytosol. Udp-N-Acetyl-D-Glucosamine:Undecaprenyl-Phosphate N-Acetyl-D-Glucosamine Phosphotransferase (EC 2.7.8.33), encoded by gva:HMPREF0424_1083.

Pentose and glucuronate interconversions
- 2-Dehydro-3-deoxy-D-xylonate ⇌ Glycolaldehyde + Pyruvate in the cytosol. 2-Dehydro-3-Deoxy-D-Pentonate Glycolaldehyde-Lyase (Pyruvate-Forming) (EC 4.1.2.28), encoded by lpav:PLANPX_0768.

Steroid hormone biosynthesis
- Estrone 3-sulfate + H2O → Estrone + Sulfate + H+ in the cytosol. Estrone 3-sulfate sulfohydrolase (EC 3.1.6.1, 3.1.6.2), encoded by vir:X953_15095.

Inositol phosphate metabolism
- Inositol 1-phosphate + H2O → L-Inositol + Phosphate in the cytosol. 1D-myo-Inositol 1-phosphate phosphohydrolase (EC 3.1.3.25), encoded by gva:HMPREF0424_0896.
- Inositol 4-phosphate + H2O → Phosphate + L-Inositol in the cytosol. 1D-myo-Inositol 4-phosphate phosphohydrolase (EC 3.1.3.25), encoded by gva:HMPREF0424_0896.

Chloroalkane and chloroalkene degradation
- cis-3-Chloro-2-propene-1-ol + NAD ⇌ cis-3-Chloroallyl aldehyde + NADH + H+ in the cytosol. cis-3-Chloro-2-propene-1-ol:NAD+ oxidoreductase (EC 1.1.1.1), encoded by gva:HMPREF0424_0254.
- Ethyne + H2O + ATP + H+ + Reducedferredoxin ⇌ Ethylene + ADP + Phosphate + Oxidizedferredoxin in the cytosol. Reduced Ferredoxin:Acetylene Oxidoreductase (Atp-Hydrolysing) (EC 1.18.6.1), encoded by min:Minf_1876.

Naphthalene degradation
- (2-Naphthyl)methanol + NAD ⇌ 2-Naphthaldehyde + NADH + H+ in the cytosol. Alcohol:Nad+ Oxidoreductase (EC 1.1.1.1), encoded by gva:HMPREF0424_0254.
- 1-Naphthalenemethanol + NAD ⇌ 1-Naphthaldehyde + NADH + H+ in the cytosol. 1-Hydroxymethylnaphthalene:Nad+ Oxidoreductase (EC 1.1.1.1), encoded by gva:HMPREF0424_0254.

Butanoate metabolism
- Butanal + NAD + CoA ⇌ Butyryl-CoA + NADH + H+ in the cytosol. butanal dehydrogenase (EC 1.2.1.10, 1.2.1.57, 1.2.1.87), encoded by gva:HMPREF0424_0254.
- 4-Oxobutanoate + NADH + H+ ⇌ 4-Hydroxybutanoate + NAD in the cytosol. 4-Hydroxybutanoate:NAD+ oxidoreductase (EC 1.1.1.61, 1.2.1.16), encoded by gva:HMPREF0424_0561.

Butirosin and neomycin biosynthesis
- NADPH + FMN + H+ ⇌ FMNH2 + NADP in the cytosol. FMN reductase (EC 1.5.1.-, 1.5.1.29, 1.5.1.38), encoded by gvg:HMPREF0421_20229.

Benzoate degradation
- 3-oxoadipate-enol-lactone + H2O ⇌ 3-Oxoadipate + H+ in the cytosol. 4-Carboxymethylbut-3-en-4-olide enol-lactonohydrolase (EC 3.1.1.24), encoded by gph:GEMMAAP_15315.
- Protocatechuate + H+ → CO2 + Catechol in the cytosol. 3,4-Dihydroxybenzoate Carboxy-Lyase (Catechol-Forming) (EC 4.1.1.63), no gene assigned.

Ubiquinone and other terpenoid-quinone biosynthesis
- L-Tyrosine + 2-Oxoglutarate ⇌ L-Glutamate + p-hydroxyphenylpyruvate in the cytosol. Tyrosine Transaminase (EC 2.6.1.1, 2.6.1.5, 2.6.1.57), encoded by gva:HMPREF0424_0235 or tba:TERMP_01282.

Histidine metabolism
- imidazole acetol-phosphate + L-Glutamate ⇌ L-histidinol-phosphate + 2-Oxoglutarate in the cytosol. 5-Amino-2-oxopentanoate:2-oxoglutarate aminotransferase (EC 2.6.1.9), encoded by gva:HMPREF0424_0235.

Propanoate metabolism
- CoA + 2-Oxobutyrate ⇌ Formate + Propionyl-CoA in the cytosol. 2-Oxobutanoate formate lyase (EC 2.3.1.-, 2.3.1.54), encoded by gvg:HMPREF0421_20633.
- Pyruvate + Malonyl-CoA ⇌ Acetyl-CoA + Oxaloacetate in the cytosol. Malonyl-Coa:Pyruvate Carboxytransferase (EC 2.1.3.1), no gene assigned.

Glutathione metabolism
- R-S-Cysteinylglycine + H2O ⇌ R-S-Alanine + Glycine in the cytosol. Cytosol Aminopeptidase (EC 3.4.11.1, 3.4.11.2, 3.4.11.23), encoded by gva:HMPREF0424_1149.
- Cys-Gly + H2O ⇌ Glycine + L-Cysteine in the cytosol. L-cysteinylglycine dipeptidase (EC 3.4.11.1, 3.4.11.2, 3.4.11.23), encoded by gva:HMPREF0424_1149.

cyanate degradation
- H+ + H2CO3 ⇌ H2O + CO2 in the cytosol. Carbonic acid hydro-lyase (EC 4.2.1.1), encoded by cyj:Cyan7822_5776.

N-Glycan biosynthesis
- GDP-mannose + Dolichyl phosphate + H+ ⇌ Dolichyl phosphate D-mannose + GDP in the cytosol. GDPmannose:dolichyl-phosphate O-beta-D-mannosyltransferase (EC 2.4.1.83), encoded by nph:NP_4658A.

Synthesis and degradation of ketone bodies
- Acetoacetyl-CoA + H2O + Acetyl-CoA → HMG-CoA + CoA + H+ in the cytosol. Hydroxymethylglutaryl Coa Synthase, Mitochondrial (EC 2.3.3.10, 4.1.3.5), encoded by gva:HMPREF0424_0359.

Styrene degradation
- Acrylamide + H2O → Acrylate + NH3 in the cytosol. Acrylamidase (EC 3.5.1.4), encoded by lagg:B0E33_10030.

Aminobenzoate degradation
- Benzamide + H2O → Benzoate + NH3 in the cytosol. Acylamide aminohydrolase (EC 3.5.1.4), encoded by lagg:B0E33_10030.
- 4-Hydroxybenzoate + H+ → CO2 + Phenol in the cytosol. 4-Hydroxybenzoate Carboxy-Lyase (Phenol-Forming) (EC 4.1.1.61), no gene assigned.

Fatty acid elongation
- Acetyl-CoA + Butyryl-CoA ⇌ 3-Oxohexanoyl-CoA + CoA in the cytosol. Acetyl-Coa C-Acyltransferase, Putative / 3-Ketoacyl-Coa Thiolase, Putative (EC 2.3.1.16, 2.3.1.9), encoded by gva:HMPREF0424_0362.

Sulfur metabolism
- H2O + Homocysteine → NH3 + H+ + 2-Oxobutyrate + H2S in the cytosol. L-Homocysteine Hydrogen-Sulfide-Lyase (Deaminating; 2-Oxobutanoate-Forming) (EC 4.4.1.2), no gene assigned.

Stilbenoid, diarylheptanoid and gingerol biosynthesis
- 4-Coumaroyl-CoA + 3 H+ + 3 Malonyl-CoA → Resveratrol + 4 CoA + 4 CO2 in the cytosol. Malonyl-CoA:4-coumaroyl-CoA malonyltransferase (cyclizing) (EC 2.3.1.95), no gene assigned.

assimilatory sulfate reduction II
- 6 Oxidized-ferredoxins + 3 H2O + H2S ⇌ 6 Reduced-ferredoxins + 6 H+ + Sulfite in the cytosol. SULFITE-REDUCTASE-FERREDOXIN-RXN (EC 1.8.7.1), no gene assigned.

resveratrol degradation
- O2 + Resveratrol → p-Hydroxybenzaldehyde + Protocatechualdehyde in the cytosol. RXN-11899 (EC 1.13.11.-), no gene assigned.

canavanine degradation
- H2O + Canavanine ⇌ H+ + Urea + Canaline in the cytosol. RXN-34 (EC 3.5.3.1), no gene assigned.
- Canaline + NADPH + 2 H+ → NADP + NH3 + L-Homoserine in the cytosol. RXN-35 (EC 1.6.6.-), no gene assigned.

quercetin sulfate biosynthesis
- Quercetin 3,3',7-trissulfate + 3-phosphoadenylylsulfate → quercetin 3 3',4',7-tetrasulfate + Adenosine 3-5-bisphosphate + H+ in the cytosol. RXN-10132, no gene assigned.

archaetidylserine and archaetidylethanolamine biosynthesis
- (2S)-2,3-bis{[(3R,7R,11R)-3,7,11,15-tetramethylhexadecyl]oxy}propyl phosphate + 16 Oxidized-ferredoxins ⇌ 2,3-Bis-O-(geranylgeranyl)glycerol 1-phosphate + 16 H+ + 16 Reduced-ferredoxins in the cytosol. rxn45744_c, no gene assigned.
- 8 NAD(P)+ + (2S)-2,3-bis{[(3R,7R,11R)-3,7,11,15-tetramethylhexadecyl]oxy}propyl phosphate ⇌ 8 H+ + 2,3-Bis-O-(geranylgeranyl)glycerol 1-phosphate + 8 NADH-P-OR-NOP in the cytosol. rxn46348_c (EC 1.3.1.101), no gene assigned.

4-aminophenol degradation
- p-Aminophenol + H2O + H+ ⇌ NH3 + Quinol in the cytosol. benzene-1,4-diol synthase (EC 3.5.4.-), no gene assigned.

L-methionine biosynthesis IV (archaea)
- 3 H+ + H2S + L-Aspartate4-semialdehyde + 2 Reduced-ferredoxins ⇌ H2O + Homocysteine + 2 Oxidized-ferredoxins in the cytosol. rxn41427_c (EC 2.8.1.m), no gene assigned.

Carotenoid biosynthesis
- 3 FADH2 + 4,4'-Diaponeurosporene → Dehydrosqualene + 3 FAD in the cytosol. 4,4'-Diapophytoene:Fad Oxidoreductase (EC 1.3.8.o), no gene assigned.
- Dehydrosqualene → 4,4'-Diaponeurosporene + 6 H+ in the cytosol. 4,4'-Diapophytoene:Fad Oxidoreductase (EC 1.3.8.2), no gene assigned.

formaldehyde assimilation I (serine pathway)
- 2 H2O + Acetyl-CoA → CoA + Glyoxalate + 5 H+ in the cytosol. RXN-2802, no gene assigned.

indole-3-acetate degradation
- O2 + 3 H+ + Anthranilate + NADH-P-OR-NOP ⇌ Catechol + CO2 + NH3 + NAD(P)+ in the cytosol. Anthranilate Hydroxylase (EC 1.14.12.1), no gene assigned.

pyoverdine I biosynthesis
- L-2,4-Diaminobutyrate + 2 N5-formyl-N5-hydroxy-L-ornithine + 11 ATP + L-Glutamate + L-Lysine + L-Arginine + 2 L-Serine + L-Tyrosine + 2 L-Threonine ⇌ ferribactin + H2O + 11 PPi + 11 AMP + 22 H+ in the cytosol. rxn42091_c, no gene assigned.
- 2 N5-formyl-N5-hydroxy-L-ornithine + L-Glutamate + L-Lysine + L-Arginine + 2 L-Serine + L-Tyrosine + 2 L-Threonine + L-2,4-Diaminobutyrate ⇌ ferribactin + 12 H2O in the cytosol. RXN-11126, no gene assigned.

thiosulfate oxidation II (via tetrathionate)
- (4-hydroxyphenyl)oxidanyl + 2 H2S2O3 ⇌ H+ + Quinol + Tetrathionate in the cytosol. Thiosulfate:Quinone Oxidoreductase (EC 1.8.5.2), no gene assigned.

Biosynthesis of unsaturated fatty acids
- strcoa + H2O → CoA + H+ + ocdca in the cytosol. Stearoyl-Coa Hydrolase (EC 3.1.2.2), no gene assigned.

Toluene degradation
- p-Hydroxybenzaldehyde + H2O + NAD ⇌ 4-Hydroxybenzoate + NADH + 2 H+ in the cytosol. 4-hydroxybenzaldehyde:NAD+ oxidoreductase (EC 1.2.1.28, 1.2.1.64), no gene assigned.

cellulose degradation I (cellulosome)
- Cellotetraose + 3 H2O ⇌ 4 D-Glucose in the cytosol. rxn46555_c, no gene assigned.

nitrite-dependent anaerobic methane oxidation
- 2 NO ⇌ O2 + N2 in the cytosol. R09996, no gene assigned.

nitrate reduction I (denitrification)
- Nitrite [extracellular] + Nitrate [extracellular] ⇌ Nitrite [cytosol] + Nitrate [cytosol]. Trans-Rxn0-239.Cp, no gene assigned.

poly(ribitol phosphate) wall teichoic acid biosynthesis I (B. subtilis)
- UDP-N-acetyl-D-mannosamine + Undecaprenyl diphospho N-acetyl-glucosamine ⇌ N-Acetyl-beta-D-mannosaminyl-1,4-N-acetyl-D- glucosaminyldiphosphoundecaprenol + UDP in the cytosol. Udp-N-Acetyl-D-Mannosamine:N-Acetyl-Beta-D-Glucosaminyldiphosphoundecaprenol Beta-1,4-N-Acetylmannosaminyltransferase (EC 2.4.1.187), no gene assigned.

pyridoxal 5'-phosphate biosynthesis II
- L-Glutamine + ribose-5-phosphate + Glyceraldehyde3-phosphate → 3 H2O + Phosphate + Pyridoxal phosphate + L-Glutamate + H+ in the cytosol. Pyridoxal 5'-Phosphate Synthase (Glutamine Hydrolyzing) (EC 4.3.3.6), no gene assigned.

iron reduction and absorption
- 2 Fe2+ [extracellular] ⇌ 2 Fe2+ [cytosol]. RXN-9458.ce, no gene assigned.

1,3-propanediol biosynthesis (engineered)
- D-Glucose [extracellular] + H+ [extracellular] ⇌ D-Glucose [cytosol] + H+ [cytosol]. D-glucose transport in via proton symport, no gene assigned.

hydrogen production I
- NAD + 2 H2 + 2 Oxidized-ferredoxins ⇌ NADH + 3 H+ + 2 Reduced-ferredoxins in the cytosol. bifurcating [FeFe] hydrogenase (EC 1.12.1.4), no gene assigned.